Organism: Zoysia japonica ssp. nagirizaki
Source: MapMan bin assignment (PLAZA 5.0)

Factor (3):
Zjn_sc00015.1.g06340.1.am.mk, Zjn_sc00014.1.g09960.1.sm.mkhc, Zjn_sc00013.1.g09990.1.am.mkhc

Factor (1):
Zjn_sc00021.1.g02630.1.cf.mkhc

MapMan bin: External stimuli response > pathogen > effector-triggered immunity (ETI) network > RIN4-RPM1 immune signalling
Identifier: 26.9.2.2
Parent bin: External stimuli response > pathogen > effector-triggered immunity (ETI) network
Child terms with annotated genes: External stimuli response > pathogen > effector-triggered immunity (ETI) network > RIN4-RPM1 immune signalling > RPM1-interacting factor (RIN4) (3); External stimuli response > pathogen > effector-triggered immunity (ETI) network > RIN4-RPM1 immune signalling > RIN4-regulatory factor (GCN4) (1)
